One subsystem of Path2Models BMID000000141357, a genome-scale metabolic model of Methylovorus sp. (strain MP688): 44 reactions and 57 genes.
The model assigns no subsystems; reactions are grouped by the KEGG pathway of their KEGG reaction, so a group may be only a fragment of its pathway. Arrows are two-way because the pipeline did not curate directions.

- L-argininium(1+) + fumarate(2-) <-> (N(omega)-L-arginino)succinate(1-) in the intracellular. 2-(Nomega-L-arginino)succinate arginine-lyase (fumarate-forming) (EC 4.3.2.1), encoded by MPQ_0037 or MetaCyc_GHJT_37_MONOMER. KEGG R01086.
- H(+) + diphosphate(3-) + AMP + (N(omega)-L-arginino)succinate(1-) <-> L-citrulline zwitterion + ATP + L-aspartate(1-) in the intracellular. L-Citrulline:L-aspartate ligase (AMP-forming) (EC 6.3.4.5), encoded by MPQ_1623 or MetaCyc_GHJT_1623_MONOMER. KEGG R01954.
- H(+) + L-citrulline zwitterion + phosphate <-> L-ornithinium(1+) + carbamoyl phosphate(2-) in the intracellular. Carbamoyl-phosphate:L-ornithine carbamoyltransferase (EC 2.1.3.3), encoded by MetaCyc_GHJT_1625_MONOMER. KEGG R01398.
- L-ornithinium(1+) + N-acetyl-L-glutamate(2-) <-> N(2)-acetyl-L-ornithine zwitterion + L-glutamate in the intracellular. N2-Acetyl-L-ornithine:L-glutamate N-acetyltransferase (EC 2.3.1.35), encoded by MPQ_0524. KEGG R02282.
- 2-oxoglutarate + N(2)-acetyl-L-ornithine zwitterion <-> 2-acetamido-5-oxopentanoate + L-glutamate in the intracellular. N2-Acetyl-L-ornithine:2-oxoglutarate aminotransferase (EC 2.6.1.11), encoded by MPQ_1626 or MetaCyc_GHJT_1626_MONOMER. KEGG R02283.
- H(+) + N-acetyl-L-gamma-glutamyl phosphate(3-) + NADPH <-> 2-acetamido-5-oxopentanoate + NADP(+) + phosphate in the intracellular. N-acetyl-L-glutamate-5-semialdehyde:NADP+ 5-oxidoreductase (phosphrylating) (EC 1.2.1.38), encoded by MPQ_0060 or MetaCyc_GHJT_60_MONOMER. KEGG R03443.
- 2 H(+) + (S)-1-pyrroline-5-carboxylate + NADPH <-> L-proline + NADP(+) in the intracellular. L-Proline:NADP+ 5-oxidoreductase (EC 1.5.1.2), encoded by MPQ_0647 or MetaCyc_GHJT_647_MONOMER. KEGG R01251.
- H(+) + H(+) + NADPH + 1-pyrroline-3-hydroxy-5-carboxylate <-> NADP(+) + trans-4-hydroxy-L-proline zwitterion in the intracellular. trans-4-Hydroxy-L-proline:NADP+ 5-oxidoreductase (EC 1.5.1.12, 1.5.1.2), encoded by MPQ_0647. KEGG R03293.
- H(+) + H(+) + NADH(2-) + 1-pyrroline-3-hydroxy-5-carboxylate <-> NAD(+) + trans-4-hydroxy-L-proline zwitterion in the intracellular. trans-4-Hydroxy-L-proline:NAD+ 5-oxidoreductase (EC 1.5.1.12, 1.5.1.2), encoded by MPQ_0647. KEGG R03291.
- H(+) + FADH2 + 1-pyrroline-3-hydroxy-5-carboxylate <-> trans-4-hydroxy-L-proline zwitterion + FAD in the intracellular. trans-4-Hydroxy-L-proline:(acceptor) oxidoreductase (EC 1.5.-.-, 1.5.1.12, 1.5.99.8), encoded by MPQ_0647. KEGG R03295.
- H(+) + H(+) + NADH(2-) + (S)-1-pyrroline-5-carboxylate <-> L-proline + NAD(+) in the intracellular. L-Proline:NAD+ 5-oxidoreductase (EC 1.5.1.2, 1.5.99.8), encoded by MPQ_0647. KEGG R01248.
- H2O + 4-ammoniobutanal + NAD(+) <-> 2 H(+) + NADH(2-) + 4-aminobutanoate in the intracellular. 4-aminobutanal:NAD+ 1-oxidoreductase (EC 1.2.1.-, 1.2.1.19, 1.2.1.3), encoded by MPQ_1244. KEGG R02549.
- H2O + 4-ammoniobutanal + NADP(+) <-> 2 H(+) + 4-aminobutanoate + NADPH in the intracellular. 4-Aminobutyraldehyde:NAD+ oxidoreductase (EC 1.2.1.3), encoded by MPQ_1244. KEGG R01986.
- 2 H(+) + NADH(2-) + 4-acetamidobutanoate <-> 4-acetamidobutanal + H2O + NAD(+) in the intracellular. N4-Acetylaminobutanal:NAD+ oxidoreductase (EC 1.2.1.3), encoded by MPQ_1244 or MetaCyc_GHJT_131_MONOMER or MetaCyc_GHJT_1244_MONOMER or MetaCyc_GHJT_1395_MONOMER. KEGG R05050.
- H2O + NAD(+) + L-glutamate <-> H(+) + NADH(2-) + NH4(+) + 2-oxoglutarate in the intracellular. L-glutamate:NAD+ oxidoreductase (deaminating) (EC 1.4.1.2, 1.4.1.3, 1.4.1.4), encoded by MPQ_1336 or MPQ_2746 or MPQ_2747. KEGG R00243.
- 2-oxoglutarate + 4-hydroxy-L-glutamate(1-) <-> L-glutamate + D-4-hydroxy-2-oxoglutarate in the intracellular. L-erythro-4-hydroxyglutamate:2-oxoglutarate aminotransferase (EC 2.6.1.1, 2.6.1.23), encoded by MPQ_1336 or MPQ_2488. KEGG R05052.
- 4-hydroxy-L-glutamate(1-) + oxaloacetate <-> D-4-hydroxy-2-oxoglutarate + D-aspartate(1-) in the intracellular. D-Aspartate:2-oxoglutarate aminotransferase (EC 2.6.1.21), encoded by MPQ_2488 or MPQ_1336. KEGG R05053.
- pyruvate + glyoxylate <-> D-4-hydroxy-2-oxoglutarate in the intracellular. D-4-Hydroxy-2-oxoglutarate glyoxylate-lyase (EC 4.1.1.3, 4.1.2.14, 4.1.3.16), encoded by MPQ_1910. KEGG R00471.
- H(+) + L-glutamine zwitterion + ADP + phosphate <-> NH4(+) + ATP + L-glutamate in the intracellular. L-Glutamate:ammonia ligase (ADP-forming) (EC 6.3.1.2), encoded by MPQ_0988 or MPQ_2365 or MPQ_2438 or MetaCyc_GHJT_988_MONOMER or MetaCyc_GHJT_2365_MONOMER or MetaCyc_GHJT_2438_MONOMER. KEGG R00253.
- H(+) + CoA + N-acetyl-L-glutamate(2-) <-> acetyl-CoA(4-) + L-glutamate in the intracellular. acetyl-CoA:L-glutamate N-acetyltransferase (EC 2.1.4.1, 2.3.1.1), encoded by MPQ_0500 or MPQ_0524 or MetaCyc_GHJT_525_MONOMER. KEGG R00259.
- ATP + L-glutamate <-> L-gamma-glutamyl phosphate(2-) + ADP in the intracellular. ATP:L-glutamate 5-phosphotransferase (EC 2.7.2.11), encoded by MPQ_0539 or MetaCyc_GHJT_539_MONOMER or MetaCyc_GHJT_1553_MONOMER. KEGG R00239.
- H(+) + L-gamma-glutamyl phosphate(2-) + NADPH <-> L-glutamic 5-semialdehyde zwitterion + NADP(+) + phosphate in the intracellular. L-glutamate-5-semialdehyde:NADP+ 5-oxidoreductase (phosphorylating) (EC 1.2.1.41), encoded by MPQ_0596 or MetaCyc_GHJT_596_MONOMER. KEGG R03313.
- H(+) + H2O + (S)-1-pyrroline-5-carboxylate <-> L-glutamic 5-semialdehyde zwitterion in the intracellular. R03314, no gene assigned. KEGG R03314.
- H2O + NADP(+) + L-glutamate <-> H(+) + NH4(+) + 2-oxoglutarate + NADPH in the intracellular. L-Glutamate:NADP+ oxidoreductase (deaminating) (EC 1.4.1.13, 1.4.1.2, 1.4.1.3, 1.4.1.4), encoded by MPQ_1336 or MPQ_2746 or MPQ_2747 or MetaCyc_GHJT_2746_MONOMER. KEGG R00248.
- N(2)-succinyl-L-ornithinate(1-) + 2-oxoglutarate <-> N-succinyl-L-glutamic 5-semialdehyde(2-) + L-glutamate in the intracellular. N2-succinyl-L-ornithine:2-oxoglutarate 5-aminotransferase (EC 2.6.1.81), encoded by MetaCyc_GHJT_1626_MONOMER. KEGG R04217.
- H2O + L-glutamine zwitterion <-> NH4(+) + L-glutamate in the intracellular. L-Glutamine amidohydrolase (EC 1.4.1.13, 1.4.7.1, 3.5.1.2, 3.5.1.38, 4.3.3.6, 6.3.5.4, 6.3.5.5), encoded by MPQ_0988 or MPQ_2365 or MPQ_2438 or MetaCyc_GHJT_1888_MONOMER or MetaCyc_GHJT_1889_MONOMER or MetaCyc_GHJT_2362_MONOMER or MetaCyc_GHJT_2746_MONOMER. KEGG R00256.
- succinate(2-) + L-glutamate <-> N-(3-carboxylatopropanoyl)-L-glutamate(3-) + H2O in the intracellular. N-succinyl-L-glutamate amidohydrolase (EC 3.5.1.96), encoded by MetaCyc_GHJT_1426_MONOMER. KEGG R00411.
- 2 H(+) + NADH(2-) + N-(3-carboxylatopropanoyl)-L-glutamate(3-) <-> N-succinyl-L-glutamic 5-semialdehyde(2-) + H2O + NAD(+) in the intracellular. N-succinyl-L-glutamate 5-semialdehyde:NAD+ oxidoreductase (EC 1.2.1.71), encoded by MetaCyc_GHJT_131_MONOMER or MetaCyc_GHJT_1244_MONOMER. KEGG R05049.
- 2 H(+) + urea + H2O <-> CO(2) + 2 NH4(+) in the intracellular. Urea amidohydrolase (EC 3.5.1.5), encoded by MPQ_0739 or MPQ_0740 or MPQ_0741 or MetaCyc_GHJT_739_MONOMER or MetaCyc_GHJT_740_MONOMER or MetaCyc_GHJT_741_MONOMER. KEGG R00131.
- H(+) + L-argininium(1+) <-> CO(2) + agmatinium(2+) in the intracellular. L-arginine carboxy-lyase (agmatine-forming) (EC 4.1.1.19), encoded by MPQ_0924. KEGG R00566.
- 3 H(+) + urea-1-carboxylate + H2O <-> 2 CO(2) + 2 NH4(+) in the intracellular. urea-1-carboxylate amidohydrolase (EC 3.5.1.54), encoded by MPQ_0993 or MetaCyc_GHJT_992_MONOMER. KEGG R00005.
- 2 H(+) + N(2)-(3-carboxylatopropionyl)-L-arginine(1-) + 2 H2O <-> N(2)-succinyl-L-ornithinate(1-) + CO(2) + 2 NH4(+) in the intracellular. N2-succinyl-L-arginine iminohydrolase (decarboxylating) (EC 2.6.1.69, 3.5.3.23), no gene assigned. KEGG R04189.
- 2 H(+) + carbamoyl phosphate(2-) + ADP <-> CO(2) + NH4(+) + ATP in the intracellular. ATP:carbamate phosphotransferase (EC 2.7.2.2), no gene assigned. KEGG R00150.
- 3 H(+) + carbamoyl phosphate(2-) + 2 ADP + phosphate <-> CO(2) + NH4(+) + H2O + 2 ATP in the intracellular. Carbon-dioxide:ammonia ligase (ADP-forming,carbamate-phosphorylating) (EC 6.3.4.16), encoded by MetaCyc_GHJT_1888_MONOMER or MetaCyc_GHJT_1889_MONOMER. KEGG R00149.
- H(+) + S-adenosyl-L-methionine <-> CO(2) + S-adenosylmethioninaminium in the intracellular. S-adenosyl-L-methionine carboxy-lyase [(5-deoxy-5-adenosyl)(3-aminopropyl)methylsulfonium-forming] (EC 4.1.1.50), no gene assigned. KEGG R00178.
- H(+) + spermidine(3+) + 5'-S-methyl-5'-thioadenosine <-> putrescine + S-adenosylmethioninaminium in the intracellular. S-adenosylmethioninamine:putrescine 3-aminopropyltransferase (EC 2.5.1.16), encoded by MPQ_0930 or MetaCyc_GHJT_930_MONOMER. KEGG R01920.
- H(+) + 5'-S-methyl-5'-thioadenosine + spermine(4+) <-> spermidine(3+) + S-adenosylmethioninaminium in the intracellular. S-adenosylmethioninamine:spermidine 3-aminopropyltransferase (EC 2.5.1.16, 2.5.1.22), encoded by MPQ_0930. KEGG R02869.
- H2O + a peptide <-> L-proline + a peptide in the intracellular. R00135 (EC 3.4.11.5), encoded by MPQ_2308. KEGG R00135.
- H(+) + AH2 + (S)-1-pyrroline-5-carboxylate <-> L-proline + an oxidized electron acceptor in the intracellular. L-proline:(acceptor) oxidoreductase (EC 1.5.99.8), encoded by MPQ_0647. KEGG R01253.
- H2O + N(2)-acetyl-L-ornithine zwitterion <-> L-ornithinium(1+) + acetate in the intracellular. N2-Acetyl-L-ornithine amidohydrolase (EC 3.5.1.14, 3.5.1.16), encoded by MPQ_0524 or MetaCyc_GHJT_314_MONOMER. KEGG R00669.
- ATP + N-acetyl-L-glutamate(2-) <-> N-acetyl-L-gamma-glutamyl phosphate(3-) + ADP in the intracellular. ATP:N-acetyl-L-glutamate 5-phosphotransferase (EC 2.7.2.8), encoded by MPQ_0497 or MetaCyc_GHJT_497_MONOMER. KEGG R02649.
- H(+) + urea-1-carboxylate + ADP + phosphate <-> urea + ATP + bicarbonate in the intracellular. Urea:carbon-dioxide ligase (ADP-forming) (EC 6.3.4.6), encoded by MPQ_0992. KEGG R00774.
- H2O + creatine zwitterion <-> urea + sarcosine in the intracellular. Creatine amidinohydrolase (EC 3.5.3.3), no gene assigned. KEGG R01566.
- creatinine + H2O <-> creatine zwitterion in the intracellular. Creatinine amidohydrolase (EC 3.5.2.10), encoded by MPQ_0987 or MetaCyc_GHJT_987_MONOMER. KEGG R01884.

Subsystem: Arginine and proline metabolism